MapMan bin: Amino acid metabolism > degradation > gamma-aminobutyrate (GABA) > gamma-aminobutyric acid pyruvate transaminase
Species: Tarenaya hassleriana
Database: MapMan bin assignment (PLAZA 5.0)
Identifier: 4.2.2.1
Parent bin: Amino acid metabolism > degradation > gamma-aminobutyrate (GABA)

Genes assigned to this bin (2):
- THA.LOC104803008
- THA.LOC104803009
